IMP biosynthesis via de novo pathway in Calycomorphotria hydatis

Class: Purine metabolism. Proteins placed by automatic annotation (unreviewed entries).

Sub-pathway: IMP from 5-formamido-1-(5-phospho-D-ribosyl)imidazole-4-carboxamide
Step 1 of 1: IMP cyclohydrolase (EC 3.5.4.10); phosphoribosylaminoimidazolecarboxamide formyltransferase (EC 2.1.2.3). Genes: purH (V22_41600, A0A517TET6)
  IMP + H2O = 5-formamido-1-(5-phospho-D-ribosyl)imidazole-4-carboxamide [RHEA:18445]
  (6R)-10-formyltetrahydrofolate + 5-amino-1-(5-phospho-beta-D-ribosyl)imidazole-4-carboxamide = 5-formamido-1-(5-phospho-D-ribosyl)imidazole-4-carboxamide + (6S)-5,6,7,8-tetrahydrofolate [RHEA:22192]

Sub-pathway: N(1)-(5-phospho-D-ribosyl)glycinamide from 5-phospho-alpha-D-ribose 1-diphosphate
Step 1 of 2: amidophosphoribosyltransferase (EC 2.4.2.14). Genes: purF (V22_18940, A0A517T8E9)
  5-phospho-beta-D-ribosylamine + L-glutamate + diphosphate = 5-phospho-alpha-D-ribose 1-diphosphate + L-glutamine + H2O [RHEA:14905]
Step 2 of 2: phosphoribosylamine--glycine ligase (EC 6.3.4.13). Genes: purD (V22_22240, A0A517T9E2)
  5-phospho-beta-D-ribosylamine + glycine + ATP = N(1)-(5-phospho-beta-D-ribosyl)glycinamide + ADP + phosphate + H(+) [RHEA:17453]

Sub-pathway: N(2)-formyl-N(1)-(5-phospho-D-ribosyl)glycinamide from N(1)-(5-phospho-D-ribosyl)glycinamide (10-formyl THF route)
Step 1 of 1: phosphoribosylglycinamide formyltransferase 1 (EC 2.1.2.2). Genes: purN (V22_01400, A0A517T3I4)
  N(1)-(5-phospho-beta-D-ribosyl)glycinamide + (6R)-10-formyltetrahydrofolate = N(2)-formyl-N(1)-(5-phospho-beta-D-ribosyl)glycinamide + (6S)-5,6,7,8-tetrahydrofolate + H(+) [RHEA:15053]

Sub-pathway: 5-amino-1-(5-phospho-D-ribosyl)imidazole from N(2)-formyl-N(1)-(5-phospho-D-ribosyl)glycinamide
Step 1 of 2: phosphoribosylformylglycinamidine synthase (EC 6.3.5.3). Genes: purL (V22_26390, A0A517TAI9)
  N(2)-formyl-N(1)-(5-phospho-beta-D-ribosyl)glycinamide + L-glutamine + ATP + H2O = 2-formamido-N(1)-(5-O-phospho-beta-D-ribosyl)acetamidine + L-glutamate + ADP + phosphate + H(+) [RHEA:17129]
Step 2 of 2: phosphoribosylformylglycinamidine cyclo-ligase (EC 6.3.3.1). Genes: purM (V22_06870, A0A517T506)
  2-formamido-N(1)-(5-O-phospho-beta-D-ribosyl)acetamidine + ATP = 5-amino-1-(5-phospho-beta-D-ribosyl)imidazole + ADP + phosphate + H(+) [RHEA:23032]

Sub-pathway: 5-amino-1-(5-phospho-D-ribosyl)imidazole-4-carboxylate from 5-amino-1-(5-phospho-D-ribosyl)imidazole (N5-CAIR route)
Step 1 of 2: 5-(carboxyamino)imidazole ribonucleotide synthase (EC 6.3.4.18). Genes: purK (V22_21100, A0A517T928)
  5-amino-1-(5-phospho-beta-D-ribosyl)imidazole + hydrogencarbonate + ATP = 5-carboxyamino-1-(5-phospho-D-ribosyl)imidazole + ADP + phosphate + 2 H(+) [RHEA:19317]
Step 2 of 2: 5-(carboxyamino)imidazole ribonucleotide mutase (EC 5.4.99.18). Genes: purE (V22_21090, A0A517T921)
  5-carboxyamino-1-(5-phospho-D-ribosyl)imidazole + H(+) = 5-amino-1-(5-phospho-D-ribosyl)imidazole-4-carboxylate [RHEA:13193]

Sub-pathway: 5-amino-1-(5-phospho-D-ribosyl)imidazole-4-carboxamide from 5-amino-1-(5-phospho-D-ribosyl)imidazole-4-carboxylate
Step 1 of 2: phosphoribosylaminoimidazolesuccinocarboxamide synthase (EC 6.3.2.6). Genes: purC (V22_30570, A0A517TBP5)
  5-amino-1-(5-phospho-D-ribosyl)imidazole-4-carboxylate + L-aspartate + ATP = (2S)-2-[5-amino-1-(5-phospho-beta-D-ribosyl)imidazole-4-carboxamido]succinate + ADP + phosphate + 2 H(+) [RHEA:22628]
Step 2 of 2: adenylosuccinate lyase (EC 4.3.2.2). Genes: purB (V22_41240, A0A517TEQ7)
  N(6)-(1,2-dicarboxyethyl)-AMP = fumarate + AMP [RHEA:16853]
  (2S)-2-[5-amino-1-(5-phospho-beta-D-ribosyl)imidazole-4-carboxamido]succinate = 5-amino-1-(5-phospho-beta-D-ribosyl)imidazole-4-carboxamide + fumarate [RHEA:23920]
